Organism: Paenibacillus whitsoniae. Proteins placed by automatic annotation (unreviewed entries).

Sub-pathway: L-valine from pyruvate
Step 1 of 4: acetolactate synthase (EC 2.2.1.6). Genes: ilvB (EJQ19_21920, A0A3S0A1S2), ilvN (EJQ19_21925, A0A430J935), ilvN (EJQ19_08675, A0A430JGY4)
  2 pyruvate + H(+) = (2S)-2-acetolactate + CO2 [RHEA:25249]
Step 2 of 4: ketol-acid reductoisomerase (NADP(+)) (EC 1.1.1.86); ketol-acid reductoisomerase [NAD(P)(+)] (EC 1.1.1.383). Genes: ilvC (EJQ19_21930, A0A430J945)
  (2R)-2,3-dihydroxy-3-methylbutanoate + NADP(+) = (2S)-2-acetolactate + NADPH + H(+) [RHEA:22068]
  (2R,3R)-2,3-dihydroxy-3-methylpentanoate + NADP(+) = (S)-2-ethyl-2-hydroxy-3-oxobutanoate + NADPH + H(+) [RHEA:13493]
Step 3 of 4: dihydroxy-acid dehydratase (EC 4.2.1.9). Genes: ilvD (EJQ19_15190, A0A3S0BUZ2), ilvD (EJQ19_24895, A0A3S0I7Q9)
  (2R,3R)-2,3-dihydroxy-3-methylpentanoate = (S)-3-methyl-2-oxopentanoate + H2O [RHEA:27694]
  (2R)-2,3-dihydroxy-3-methylbutanoate = 3-methyl-2-oxobutanoate + H2O [RHEA:24809]
Step 4 of 4: branched-chain-amino-acid transaminase (EC 2.6.1.42). Genes: EJQ19_17440 (A0A3S0BKA7)
  L-leucine + 2-oxoglutarate = 4-methyl-2-oxopentanoate + L-glutamate [RHEA:18321]
  L-isoleucine + 2-oxoglutarate = (S)-3-methyl-2-oxopentanoate + L-glutamate [RHEA:24801]
  L-valine + 2-oxoglutarate = 3-methyl-2-oxobutanoate + L-glutamate [RHEA:24813]

Pathway: L-valine biosynthesis (amino-acid biosynthesis) in Paenibacillus whitsoniae.
